# External stimuli response > pathogen > defense mechanisms > defensin activities > defensin (PDF2)

Organism: Tripterygium wilfordii
Source: MapMan bin assignment (PLAZA 5.0)

Genes assigned to this bin (2):
- TWI75G0548
- TWI79G1670

Identifier: 26.9.3.2.2
Parent bin: External stimuli response > pathogen > defense mechanisms > defensin activities
